# Purine metabolism - Prosthecochloris sp. GSB1
KEGG pathway pros00230
Organism: Prosthecochloris sp. GSB1 (Prokaryotes > Bacteria > Chlorobiota > Prosthecochloris)
Projected from a reference pathway through KEGG orthologs, so not all of it need apply to this organism.
Class: Metabolism > Nucleotide metabolism

Guanine ribonucleotide biosynthesis, IMP => GDP,GTP (module M00050, complete in this genome):
1) IMP => Xanthosine 5'-phosphate. IMP + NAD+ + H2O <=> Xanthosine 5'-phosphate + NADH + H+ (R01130, EC 1.1.1.205). Catalysed by IMP dehydrogenase: CHL67_04255.
2) Xanthosine 5'-phosphate => GMP. ATP + Xanthosine 5'-phosphate + Ammonia <=> AMP + Diphosphate + GMP (R01230, EC 6.3.5.2). Catalysed by GMP synthase (glutamine-hydrolysing): CHL67_01660. Alternatively: ATP + Xanthosine 5'-phosphate + L-Glutamine + H2O <=> AMP + Diphosphate + GMP + L-Glutamate (R01231, EC 6.3.5.2). Catalysed by GMP synthase (glutamine-hydrolysing): CHL67_01660.
3) GMP <=> GDP. ATP + GMP <=> ADP + GDP (R00332, EC 2.7.4.8). Catalysed by guanylate kinase: CHL67_02080.
4) GDP <=> GTP. ATP + GDP <=> ADP + GTP (R00330, EC 2.7.4.6). Catalysed by nucleoside-diphosphate kinase: CHL67_10580.

Adenine ribonucleotide biosynthesis, IMP => ADP,ATP (module M00049, complete in this genome):
1) IMP => N6-(1,2-Dicarboxyethyl)-AMP. GTP + IMP + L-Aspartate <=> GDP + Orthophosphate + N6-(1,2-Dicarboxyethyl)-AMP (R01135, EC 6.3.4.4). Catalysed by adenylosuccinate synthase: CHL67_10710.
2) N6-(1,2-Dicarboxyethyl)-AMP => AMP. N6-(1,2-Dicarboxyethyl)-AMP <=> Fumarate + AMP (R01083, EC 4.3.2.2). Catalysed by adenylosuccinate lyase: CHL67_04890.
3) AMP <=> ADP. ATP + AMP <=> 2 ADP (R00127, EC 2.7.4.3). Catalysed by adenylate kinase: CHL67_05515.
4) ADP <=> ATP. ATP + NDP <=> ADP + Nucleoside triphosphate (R00331, EC 2.7.4.6). Catalysed by nucleoside-diphosphate kinase: CHL67_10580.

De novo purine biosynthesis, PRPP + glutamine => IMP (module M00048, partly present):
1) 5-Phospho-alpha-D-ribose 1-diphosphate + L-Glutamine => 5-Phosphoribosylamine. 5-Phosphoribosylamine + Diphosphate + L-Glutamate <=> L-Glutamine + 5-Phospho-alpha-D-ribose 1-diphosphate + H2O (R01072, EC 2.4.2.14). Catalysed by amidophosphoribosyltransferase: CHL67_02690.
2) 5-Phosphoribosylamine => 5'-Phosphoribosylglycinamide. ATP + 5-Phosphoribosylamine + Glycine <=> ADP + Orthophosphate + 5'-Phosphoribosylglycinamide (R04144, EC 6.3.4.13). Catalysed by phosphoribosylamine---glycine ligase: CHL67_09250.
3) 5'-Phosphoribosylglycinamide => 5'-Phosphoribosyl-N-formylglycinamide. 10-Formyltetrahydrofolate + 5'-Phosphoribosylglycinamide <=> Tetrahydrofolate + 5'-Phosphoribosyl-N-formylglycinamide (R04325, EC 2.1.2.2). Catalysed by phosphoribosylglycinamide formyltransferase 1: CHL67_02725. Alternatively: Formate + ATP + 5'-Phosphoribosylglycinamide <=> ADP + Orthophosphate + 5'-Phosphoribosyl-N-formylglycinamide (R06974, EC 6.3.1.21). Catalysed by phosphoribosylglycinamide formyltransferase 2: CHL67_11785.
4) 5'-Phosphoribosyl-N-formylglycinamide => 2-(Formamido)-N1-(5'-phosphoribosyl)acetamidine. ATP + 5'-Phosphoribosyl-N-formylglycinamide + L-Glutamine + H2O <=> ADP + Orthophosphate + 2-(Formamido)-N1-(5'-phosphoribosyl)acetamidine + L-Glutamate (R04463, EC 6.3.5.3). Catalysed by phosphoribosylformylglycinamidine synthase subunit PurS: CHL67_04050; phosphoribosylformylglycinamidine synthase subunit PurQ / glutaminase: CHL67_04055; phosphoribosylformylglycinamidine synthase subunit PurL: CHL67_06400.
5) 2-(Formamido)-N1-(5'-phosphoribosyl)acetamidine => Aminoimidazole ribotide. ATP + 2-(Formamido)-N1-(5'-phosphoribosyl)acetamidine <=> ADP + Orthophosphate + Aminoimidazole ribotide (R04208, EC 6.3.3.1). Catalysed by phosphoribosylformylglycinamidine cyclo-ligase: CHL67_11335.
6) Aminoimidazole ribotide => 5-Carboxyamino-1-(5-phospho-D-ribosyl)imidazole. Reaction R07404. No gene is listed for this step.
7) 5-Carboxyamino-1-(5-phospho-D-ribosyl)imidazole <=> 1-(5-Phospho-D-ribosyl)-5-amino-4-imidazolecarboxylate (R07405, EC 5.4.99.18). Catalysed by 5-(carboxyamino)imidazole ribonucleotide mutase: purE (CHL67_08685).
8) 1-(5-Phospho-D-ribosyl)-5-amino-4-imidazolecarboxylate <=> 1-(5'-Phosphoribosyl)-5-amino-4-(N-succinocarboxamide)-imidazole. ATP + 1-(5-Phospho-D-ribosyl)-5-amino-4-imidazolecarboxylate + L-Aspartate <=> ADP + Orthophosphate + 1-(5'-Phosphoribosyl)-5-amino-4-(N-succinocarboxamide)-imidazole (R04591, EC 6.3.2.6). Catalysed by phosphoribosylaminoimidazole-succinocarboxamide synthase: CHL67_04590.
9) 1-(5'-Phosphoribosyl)-5-amino-4-(N-succinocarboxamide)-imidazole <=> 1-(5'-Phosphoribosyl)-5-amino-4-imidazolecarboxamide. 1-(5'-Phosphoribosyl)-5-amino-4-(N-succinocarboxamide)-imidazole <=> Fumarate + 1-(5'-Phosphoribosyl)-5-amino-4-imidazolecarboxamide (R04559, EC 4.3.2.2). Catalysed by adenylosuccinate lyase: CHL67_04890.
10) 1-(5'-Phosphoribosyl)-5-amino-4-imidazolecarboxamide => 1-(5'-Phosphoribosyl)-5-formamido-4-imidazolecarboxamide. 10-Formyltetrahydrofolate + 1-(5'-Phosphoribosyl)-5-amino-4-imidazolecarboxamide <=> Tetrahydrofolate + 1-(5'-Phosphoribosyl)-5-formamido-4-imidazolecarboxamide (R04560, EC 2.1.2.3). Catalysed by phosphoribosylaminoimidazolecarboxamide formyltransferase / IMP cyclohydrolase: CHL67_02730.
11) 1-(5'-Phosphoribosyl)-5-formamido-4-imidazolecarboxamide <=> IMP. IMP + H2O <=> 1-(5'-Phosphoribosyl)-5-formamido-4-imidazolecarboxamide (R01127, EC 3.5.4.10). Catalysed by phosphoribosylaminoimidazolecarboxamide formyltransferase / IMP cyclohydrolase: CHL67_02730.

Deoxyribonucleotide biosynthesis, ADP/GDP/CDP/UDP => dATP/dGTP/dCTP/dUTP (module M00053, partly present):
1) ADP => dADP. dADP + Thioredoxin disulfide + H2O <=> Thioredoxin + ADP (R02017, EC 1.17.4.1). Catalysed by ribonucleoside-diphosphate reductase alpha chain: CHL67_03110.
2) dADP <=> dATP. ATP + dADP <=> ADP + dATP (R01137, EC 2.7.4.6). Catalysed by nucleoside-diphosphate kinase: CHL67_10580.
3) New starting compound: GDP => dGDP. dGDP + Thioredoxin disulfide + H2O <=> GDP + Thioredoxin (R02019, EC 1.17.4.1). Catalysed by ribonucleoside-diphosphate reductase alpha chain: CHL67_03110.
4) dGDP <=> dGTP. ATP + dGDP <=> ADP + dGTP (R01857, EC 2.7.4.6). Catalysed by nucleoside-diphosphate kinase: CHL67_10580.
5) New starting compound: CDP => dCDP. dCDP + Thioredoxin disulfide + H2O <=> Thioredoxin + CDP (R02024, EC 1.17.4.1). Catalysed by ribonucleoside-diphosphate reductase alpha chain: CHL67_03110.
6) dCDP => dCTP. ATP + dCDP <=> ADP + dCTP (R02326, EC 2.7.4.6). Catalysed by nucleoside-diphosphate kinase: CHL67_10580.
7) New starting compound: UDP => dUDP. dUDP + Thioredoxin disulfide + H2O <=> Thioredoxin + UDP (R02018, EC 1.17.4.1). Catalysed by ribonucleoside-diphosphate reductase alpha chain: CHL67_03110.
8) dUDP => dUTP. ATP + dUDP <=> ADP + dUTP (R02331, EC 2.7.4.6). Catalysed by nucleoside-diphosphate kinase: CHL67_10580.

Adenine ribonucleotide degradation, AMP => Urate (module M00958, partly present):
1) AMP => IMP. Reaction R00181. No gene is listed for this step.
2) IMP => Inosine. IMP + H2O <=> Inosine + Orthophosphate (R01126, EC 3.1.3.5). Catalysed by 5'/3'-nucleotidase: CHL67_09800.
3) From the substrate of step 1: AMP => Adenosine. AMP + H2O <=> Adenosine + Orthophosphate (R00183, EC 3.1.3.5). Catalysed by 5'/3'-nucleotidase: CHL67_09800.
4) Adenosine => Inosine. Adenosine + H2O <=> Inosine + Ammonia (R01560, EC 3.5.4.4). Catalysed by purine-nucleoside/S-methyl-5'-thioadenosine phosphorylase / adenosine deaminase: CHL67_11630.
5) Inosine <=> Hypoxanthine. Inosine + Orthophosphate <=> Hypoxanthine + alpha-D-Ribose 1-phosphate (R01863, EC 2.4.2.1). Catalysed by purine-nucleoside phosphorylase: CHL67_08065; purine-nucleoside/S-methyl-5'-thioadenosine phosphorylase / adenosine deaminase: CHL67_11630.
6) Hypoxanthine => Xanthine. Reaction R01768 or R01769. No gene is listed for this step.
7) Xanthine => Urate. Reaction R02103 or R02107. No gene is listed for this step.

Guanine ribonucleotide degradation, GMP => Urate (module M00959, partly present):
1) GMP => Guanosine. GMP + H2O <=> Guanosine + Orthophosphate (R01227, EC 3.1.3.5). Catalysed by 5'/3'-nucleotidase: CHL67_09800.
2) Guanosine <=> Guanine. Guanosine + Orthophosphate <=> Guanine + alpha-D-Ribose 1-phosphate (R02147, EC 2.4.2.1). Catalysed by purine-nucleoside phosphorylase: CHL67_08065; purine-nucleoside/S-methyl-5'-thioadenosine phosphorylase / adenosine deaminase: CHL67_11630.
3) Guanine => Xanthine. Reaction R01676. No gene is listed for this step.
4) Xanthine => Urate. Reaction R02103 or R02107. No gene is listed for this step.

Further reactions:
- D-Ribose 5-phosphate => 5-Phospho-alpha-D-ribose 1-diphosphate. ATP + D-Ribose 5-phosphate <=> AMP + 5-Phospho-alpha-D-ribose 1-diphosphate (R01049, EC 2.7.6.1). Catalysed by ribose-phosphate pyrophosphokinase: CHL67_03955.
- 1-(5'-Phosphoribosyl)-5-amino-4-imidazolecarboxamide <=> 5-Amino-4-imidazolecarboxyamide. 1-(5'-Phosphoribosyl)-5-amino-4-imidazolecarboxamide + Diphosphate <=> 5-Amino-4-imidazolecarboxyamide + 5-Phospho-alpha-D-ribose 1-diphosphate (R04378, EC 2.4.2.7). Catalysed by adenine phosphoribosyltransferase: CHL67_02375.
- Adenine => Hypoxanthine. Adenine + H2O <=> Hypoxanthine + Ammonia (R01244, EC 3.5.4.2). Catalysed by adenine deaminase: CHL67_07870.
- Hypoxanthine => IMP. IMP + Diphosphate <=> Hypoxanthine + 5-Phospho-alpha-D-ribose 1-diphosphate (R01132, EC 2.4.2.8). Catalysed by hypoxanthine phosphoribosyltransferase: hpt (CHL67_07875).
- Adenine <=> Deoxyadenosine. Deoxyadenosine + Orthophosphate <=> Adenine + 2-Deoxy-D-ribose 1-phosphate (R02557, EC 2.4.2.1). Catalysed by purine-nucleoside phosphorylase: CHL67_08065.
- dAMP <=> dADP. ATP + dAMP <=> ADP + dADP (R01547, EC 2.7.4.3). Catalysed by adenylate kinase: CHL67_05515.
- dAMP <=> Deoxyadenosine. dAMP + H2O <=> Deoxyadenosine + Orthophosphate (R02088, EC 3.1.3.5). Catalysed by 5'/3'-nucleotidase: CHL67_09800.
- Deoxyinosine <=> Hypoxanthine. Deoxyinosine + Orthophosphate <=> Hypoxanthine + 2-Deoxy-D-ribose 1-phosphate (R02748, EC 2.4.2.1). Catalysed by purine-nucleoside phosphorylase: CHL67_08065.
- AMP <=> Adenine. AMP + Diphosphate <=> Adenine + 5-Phospho-alpha-D-ribose 1-diphosphate (R00190, EC 2.4.2.7). Catalysed by adenine phosphoribosyltransferase: CHL67_02375.
- Adenosine <=> Adenine. Adenosine + Orthophosphate <=> Adenine + alpha-D-Ribose 1-phosphate (R01561, EC 2.4.2.1). Catalysed by purine-nucleoside phosphorylase: CHL67_08065; purine-nucleoside/S-methyl-5'-thioadenosine phosphorylase / adenosine deaminase: CHL67_11630.
- Xanthine => Xanthosine 5'-phosphate. Xanthosine 5'-phosphate + Diphosphate <=> Xanthine + 5-Phospho-alpha-D-ribose 1-diphosphate (R02142, EC 2.4.2.8). Catalysed by hypoxanthine phosphoribosyltransferase: hpt.
- Xanthosine 5'-phosphate => Xanthosine. Xanthosine 5'-phosphate + H2O <=> Xanthosine + Orthophosphate (R02719, EC 3.1.3.5). Catalysed by 5'/3'-nucleotidase: CHL67_09800.
- Xanthosine <=> Xanthine. Xanthosine + Orthophosphate <=> Xanthine + alpha-D-Ribose 1-phosphate (R02297, EC 2.4.2.1). Catalysed by purine-nucleoside phosphorylase: CHL67_08065.
- ADP => P1,P4-Bis(5'-adenosyl)tetraphosphate. ADP + ATP <=> Orthophosphate + P1,P4-Bis(5'-adenosyl)tetraphosphate (R00126, EC 2.7.7.53). Catalysed by ATP adenylyltransferase: CHL67_07095.
- ATP => 3',5'-Cyclic AMP. ATP <=> 3',5'-Cyclic AMP + Diphosphate (R00089, EC 4.6.1.1). Catalysed by adenylate cyclase: CHL67_06565.
- 3',5'-Cyclic AMP => AMP. 3',5'-Cyclic AMP + H2O <=> AMP (R00191, EC 3.1.4.53). Catalysed by 3',5'-cyclic-AMP phosphodiesterase: CHL67_08890.
- ATP => dATP. ATP + Formate <=> dATP + CO2 + H2O (R11634, EC 1.1.98.6). Catalysed by ribonucleoside-triphosphate reductase (formate): CHL67_06705.
- Guanine => GMP. GMP + Diphosphate <=> Guanine + 5-Phospho-alpha-D-ribose 1-diphosphate (R01229, EC 2.4.2.8). Catalysed by hypoxanthine phosphoribosyltransferase: hpt.
- dGTP => dGMP. dGTP + H2O <=> dGMP + Diphosphate (R01855, EC 3.6.1.-). Catalysed by XTP/dITP diphosphohydrolase: rdgB (CHL67_02780).
- dGMP <=> Deoxyguanosine. dGMP + H2O <=> Deoxyguanosine + Orthophosphate (R01968, EC 3.1.3.5). Catalysed by 5'/3'-nucleotidase: CHL67_09800.
- dGMP <=> dGDP. ATP + dGMP <=> ADP + dGDP (R02090, EC 2.7.4.8). Catalysed by guanylate kinase: CHL67_02080.
- N6-Succino-2-amino-2'-deoxyadenylate => dZMP. N6-Succino-2-amino-2'-deoxyadenylate <=> dZMP + Fumarate (R12851, EC 4.3.2.2). Catalysed by adenylosuccinate lyase: CHL67_04890.
- dZMP => dZDP. dZMP + ATP <=> dZDP + ADP (R12852, EC 2.7.4.8). Catalysed by guanylate kinase: CHL67_02080.
- dZDP => dZTP. dZDP + ATP <=> dZTP + ADP (R12853, EC 2.7.4.6). Catalysed by nucleoside-diphosphate kinase: CHL67_10580.
- Deoxyguanosine <=> Guanine. Deoxyguanosine + Orthophosphate <=> Guanine + 2-Deoxy-D-ribose 1-phosphate (R01969, EC 2.4.2.1). Catalysed by purine-nucleoside phosphorylase: CHL67_08065.
- GTP => Guanosine 3'-diphosphate 5'-triphosphate. ATP + GTP <=> AMP + Guanosine 3'-diphosphate 5'-triphosphate (R00429, EC 2.7.6.5). Catalysed by GTP diphosphokinase / guanosine-3',5'-bis(diphosphate) 3'-diphosphatase: CHL67_09730.
- Guanosine 3'-diphosphate 5'-triphosphate <=> Guanosine 3',5'-bis(diphosphate). Guanosine 3'-diphosphate 5'-triphosphate + H2O <=> Guanosine 3',5'-bis(diphosphate) + Orthophosphate (R03409, EC 3.6.1.11, 3.6.1.40). Catalysed by exopolyphosphatase / guanosine-5'-triphosphate,3'-diphosphate pyrophosphatase: CHL67_09425, CHL67_11355.
- Guanosine 3',5'-bis(diphosphate) <=> GDP. Guanosine 3',5'-bis(diphosphate) + H2O <=> GDP + Diphosphate (R00336, EC 3.1.7.2). Catalysed by GTP diphosphokinase / guanosine-3',5'-bis(diphosphate) 3'-diphosphatase: CHL67_09730.
- GTP => 3',5'-Cyclic GMP. GTP <=> 3',5'-Cyclic GMP + Diphosphate (R00434, EC 4.6.1.1). Catalysed by adenylate cyclase: CHL67_06565.
- GTP => dGTP. GTP + Formate <=> dGTP + CO2 + H2O (R11633, EC 1.1.98.6). Catalysed by ribonucleoside-triphosphate reductase (formate): CHL67_06705.
- IDP <=> ITP. ATP + IDP <=> ADP + ITP (R00722, EC 2.7.4.6). Catalysed by nucleoside-diphosphate kinase: CHL67_10580.
- ITP => IMP. ITP + H2O <=> IMP + Diphosphate (R00720, EC 3.6.1.66). Catalysed by XTP/dITP diphosphohydrolase: rdgB.
- alpha-D-Ribose 1-phosphate <=> D-Ribose 5-phosphate (R01057, EC 5.4.2.2). Catalysed by phosphoglucomutase: CHL67_06725.
- XTP => Xanthosine 5'-phosphate. XTP + H2O <=> Xanthosine 5'-phosphate + Diphosphate (R02720, EC 3.6.1.66). Catalysed by XTP/dITP diphosphohydrolase: rdgB.
- dIDP <=> dITP. ATP + dIDP <=> ADP + dITP (R03530, EC 2.7.4.6). Catalysed by nucleoside-diphosphate kinase: CHL67_10580.
- dITP => 2'-Deoxyinosine 5'-phosphate. dITP + H2O <=> 2'-Deoxyinosine 5'-phosphate + Diphosphate (R03531, EC 3.6.1.66). Catalysed by XTP/dITP diphosphohydrolase: rdgB.
- 2',3'-Cyclic AMP => 3'-AMP. 2',3'-Cyclic AMP + H2O <=> 3'-AMP (R03537, EC 3.1.4.16). Catalysed by 2',3'-cyclic-nucleotide 2'-phosphodiesterase: CHL67_08145.
- 3'-AMP => Adenosine. 3'-AMP + H2O <=> Adenosine + Orthophosphate (R01562, EC 3.1.3.6). Catalysed by 5'/3'-nucleotidase: CHL67_09800.
- 2',3'-Cyclic GMP => Guanosine 3'-phosphate. 2',3'-Cyclic GMP + H2O <=> Guanosine 3'-phosphate (R05135, EC 3.1.4.16). Catalysed by 2',3'-cyclic-nucleotide 2'-phosphodiesterase: CHL67_08145.
- Guanosine 3'-phosphate => Guanosine. Guanosine 3'-phosphate + H2O <=> Guanosine + Orthophosphate (R02148, EC 3.1.3.6). Catalysed by 5'/3'-nucleotidase: CHL67_09800.
- Sulfate => Adenylyl sulfate. ATP + Sulfate <=> Diphosphate + Adenylyl sulfate (R00529, EC 2.7.7.4). Catalysed by bifunctional enzyme CysN/CysC: CHL67_01885; sulfate adenylyltransferase subunit 2: CHL67_01880.
- Adenylyl sulfate => 3'-Phosphoadenylyl sulfate. ATP + Adenylyl sulfate <=> ADP + 3'-Phosphoadenylyl sulfate (R00509, EC 2.7.1.25). Catalysed by adenylylsulfate kinase: cysC (CHL67_01875); bifunctional enzyme CysN/CysC: CHL67_01885.
- Adenylyl sulfate => P1,P4-Bis(5'-adenosyl)tetraphosphate. Adenylyl sulfate + ATP <=> Sulfate + P1,P4-Bis(5'-adenosyl)tetraphosphate (R01618, EC 2.7.7.53). Catalysed by ATP adenylyltransferase: CHL67_07095.

Compounds on the reference map, across all species:
ATP; ADP; CO2; Ammonia; AMP; GDP; Glycine; DNA; GTP; RNA; Glyoxylate; 3'-Phosphoadenylyl sulfate; Adenosine 3',5'-bisphosphate; Sulfate; L-Glutamine; ITP; Urea; IDP; D-Ribose 5-phosphate; 5-Phospho-alpha-D-ribose 1-diphosphate; IMP; dATP; GMP; Adenine; Carbamoyl phosphate; dADP; Oxalate; Adenosine; Adenylyl sulfate; Guanine; Hypoxanthine; dGTP; HCO3-; Inosine; ADP-ribose; Deoxyguanosine; dAMP; dGDP; dGMP; Urate; Xanthine; Guanosine; Allantoate; Deoxyadenosine; 3',5'-Cyclic AMP; (S)-Ureidoglycolate; alpha-D-Ribose 1-phosphate; Xanthosine 5'-phosphate; XTP; Oxalureate; 3',5'-Cyclic GMP; Guanosine 3',5'-bis(diphosphate); P1,P4-Bis(5'-adenosyl)tetraphosphate; P1,P4-Bis(5'-guanosyl) tetraphosphate; dIDP; dITP; 3'-AMP; Oxamate; Xanthosine; (S)-Ureidoglycine; (R)(-)-Allantoin; (S)-Allantoin; 2',3'-Cyclic AMP; N-Formiminoglycine; 5-Phosphoribosylamine; Aminoimidazole ribotide; Adenosine tetraphosphate; Inosine 5'-tetraphosphate; N6-(1,2-Dicarboxyethyl)-AMP; 5'-Phosphoribosylglycinamide; 5-Amino-4-imidazolecarboxyamide; 5'-Phosphoribosyl-N-formylglycinamide; P1,P4-Bis(5'-xanthosyl) tetraphosphate; Guanosine 3'-diphosphate 5'-triphosphate; 2-(Formamido)-N1-(5'-phosphoribosyl)acetamidine; 1-(5'-Phosphoribosyl)-5-amino-4-imidazolecarboxamide; 1-(5'-Phosphoribosyl)-5-formamido-4-imidazolecarboxamide; 1-(5-Phospho-D-ribosyl)-5-amino-4-imidazolecarboxylate; 1-(5'-Phosphoribosyl)-5-amino-4-(N-succinocarboxamide)-imidazole; 5-Aminoimidazole; Deoxyinosine; Urate-3-ribonucleoside; 5-Ureido-4-imidazole carboxylate; 5-Amino-4-imidazole carboxylate; Acetyl adenylate; Guanosine 3'-phosphate; 2',3'-Cyclic GMP; Imidazolone; 2'-Deoxyinosine 5'-phosphate; P1,P3-Bis(5'-adenosyl) triphosphate; 5'-Benzoylphosphoadenosine; 5'-Butyrylphosphoinosine; 5-Hydroxyisourate; 5-Hydroxy-2-oxo-4-ureido-2,5-dihydro-1H-imidazole-5-carboxylate; 5-Carboxyamino-1-(5-phospho-D-ribosyl)imidazole; N6-Succino-2-amino-2'-deoxyadenylate; dZMP; dZDP; dZTP; 8-Hydroxyadenine; 2,8-Dihydroxyadenine

Modules complete in this genome:
- Adenine ribonucleotide biosynthesis, IMP => ADP,ATP (M00049)
- Guanine ribonucleotide biosynthesis, IMP => GDP,GTP (M00050)
- PRPP biosynthesis, ribose-5P => PRPP (M00005)

Related pathways:
- Pentose phosphate pathway; Arginine biosynthesis; Alanine, aspartate and glutamate metabolism; Glycine, serine and threonine metabolism; Histidine metabolism; Glyoxylate and dicarboxylate metabolism; Thiamine metabolism; Riboflavin metabolism; Folate biosynthesis
